Pathway: Folate transport and metabolism - Streptomyces noursei ZPM
KEGG pathway sall04981
Organism: Streptomyces noursei ZPM (Prokaryotes > Bacteria > Actinomycetota > Streptomyces)
Genes are placed on KEGG's reference pathway by orthology. The organism may not use every step.
Class: Organismal Systems > Digestive system

Genes:
* SAZ_19325: ligase [K01934; EC 6.3.3.2]
* SAZ_26850: serine hydroxymethyltransferase [K00600; EC 2.1.2.1]
* SAZ_28985: serine hydroxymethyltransferase [K00600; EC 2.1.2.1]
* SAZ_29575: serine hydroxymethyltransferase [K00600; EC 2.1.2.1]
* mmuM (SAZ_35925): homocysteine methyltransferase [K00547; EC 2.1.1.10]
* SAZ_11200: methionine synthase [K00548; EC 2.1.1.13]
* SAZ_11210: hypothetical protein [K00548; EC 2.1.1.13]
* SAZ_39280: hypothetical protein [K00548; EC 2.1.1.13]
